A KEGG organism pathway
Organism: Sphingomonas naphthae (Prokaryotes > Bacteria > Alphaproteobacteria > Sphingomonas)
Derived from the reference map by orthology, which does not show that the pathway is active here.

Genes:
* PQ455_00345: peptidylprolyl isomerase [K03767; EC 5.2.1.8]
* PQ455_10140: peptidylprolyl isomerase [K03767; EC 5.2.1.8]

Name of this pathway: Viral life cycle - HIV-1 - Sphingomonas naphthae
KEGG pathway snap03250
Class: Genetic Information Processing > Information processing in viruses
